Organism: Virgibacillus phasianinus. Proteins placed by automatic annotation (unreviewed entries).

Other members. Genes: lspA (CFK37_16085, A0A220U616)

Pathway: lipoprotein biosynthesis (signal peptide cleavage) (protein modification) in Virgibacillus phasianinus.
